Organism: Coffea canephora
Source: MapMan bin assignment (PLAZA 5.0)

Genes assigned to this bin (1):
- Cc05_g13370

MapMan bin: Vesicle trafficking > Golgi-ER retrograde trafficking > protein cargo receptor activities > cargo receptor (PDI-C)
Identifier: 22.2.2.3
Parent bin: Vesicle trafficking > Golgi-ER retrograde trafficking > protein cargo receptor activities
